Organism: [Leptolyngbya] sp. PCC 7376, genome GCF_000316605.1 (Cyanobacteriota); 1 of 7 orthologous groups of one pathway present.

- NqrB, Na+-transporting NADH:ubiquinone oxidoreductase, subunit NqrB (COG1805; EC 7.2.1.1): LEPTO7376_RS17175 (WP_015135393.1, 295 aa)
  a ubiquinone + n Na(+)(in) + NADH + H(+) = a ubiquinol + n Na(+)(out) + NAD(+)
Not found in this genome: NqrA (COG1726), NqrC (COG2869), NqrD (COG1347), NqrE (COG2209), NqrF (COG2871), NqrM (COG2991)

Pathway or system: Na+-translocating NADH dehydrogenase.
